Teichoic acid biosynthesis in Vagococcus carniphilus

Class: Cell wall biogenesis. Proteins placed by automatic annotation (unreviewed entries).

Member: N-acetylglucosaminyldiphosphoundecaprenol N-acetyl-beta-D-mannosaminyltransferase (EC 2.4.1.187). Genes: CBF28_00730 (A0A430B8Z0)
  UDP-N-acetyl-alpha-D-mannosamine + N-acetyl-alpha-D-glucosaminyl-di-trans,octa-cis-undecaprenyl diphosphate = N-acetyl-beta-D-mannosaminyl-(1->4)-N-acetyl-alpha-D-glucosaminyl di-trans,octa-cis-undecaprenyl diphosphate + UDP + H(+) [RHEA:16053]
